Choline biosynthesis III

Organism: Arabidopsis halleri
Source: Plant Reactome R-AHA-1119276; GO: choline biosynthetic process (GO:0042425)

Inferred computationally, by protein orthology, from the curated rice pathway; names of forms and residue numbers follow that pathway's proteins.

Part of: Fatty acid and lipid metabolism

Steps in order:

(1) phosphoryl-choline+CTP->CDP-choline+diphosphate
Reaction: ChoP + CTP => CDP-Cho + PPi
Takes place in: cytosol
Catalysed by: Homologues of choline-phosphate cytidylyltransferase, choline-phosphate cytidylyltransferase activity (EC 2.7.7.15)
Where:
  ChoP = phosphocholine
  CDP-Cho = CDP-choline
  Homologues of choline-phosphate cytidylyltransferase = any of g20167, g07995
Follows, from another pathway: Choline biosynthesis I
Next: step 2

(2) CDP-choline+1,2-diacylglycerol->phosphatidylcholine+CMP
Reaction: DAG + CDP-Cho => PC + CMP
Takes place in: cytosol
Catalysed by: Homologues of Diacylglycerol cholinephosphotransferase, diacylglycerol cholinephosphotransferase activity (EC 2.7.8.2)
Where:
  DAG = 1,2-diacyl-sn-glycerol
  PC = 1,2-diacyl-sn-glycero-3-phosphocholine
  CMP = cytidine 5'-monophosphate(2-)
  Homologues of Diacylglycerol cholinephosphotransferase = any of g04706, g19605
Next: step 3

(3) phosphatidylcholine+H2O->choline+1,2-diacylglycerol-3-phosphate
Reaction: PC [cytosol] + H2O => PA [cytosol] + Cho [cytosol]
Catalysed by: phospholipase D [cytosol], D-type glycerophospholipase activity (EC 3.1.4.4)
Where:
  PA = phosphatidate(2-)
  Cho = choline
  phospholipase D = any of g00330, Homologues of phospholipase D, g24848
  Homologues of phospholipase D = any of g06650, g15128

Genes (10): g00330, g04706, g06650, g07995, g15128, g19605, g20167, g24848, g26572, g26573